streptorubin B biosynthesis in Ascophyllum nodosum
Subsystem of 16bestgem Ascophyllum nodosum MALE, a genome-scale metabolic model of Ascophyllum nodosum. It holds 20 reactions and 42 genes.

- acetyl-CoA + a malonyl-[acp] + H+ → an acetoacetyl-[acp] + CoA + CO2 in the cytosol. beta-ketoacyl-ACP synthase (2), encoded by A_nodosum_M_contig1448_7_1.
- an acetoacetyl-[acp] + NADPH + H+ → a (3R)-3-hydroxybutanoyl-[acp] + NADP+ in the cytosol. acetoacetyl-[acyl-carrier protein] reductase, encoded by (A_nodosum_M_contig807_11_1) or (A_nodosum_M_contig6874_7_2) or (A_nodosum_M_contig1911_2_1 and A_nodosum_M_contig1911_3_1) or (A_nodosum_M_contig312_59_3) or (A_nodosum_M_contig1911_3_1) or (A_nodosum_M_contig474_27_1) or (A_nodosum_M_contig6874_7_2 and A_nodosum_M_contig807_11_1) or (A_nodosum_M_contig1911_2_1) or (A_nodosum_M_contig1114_3_1 and A_nodosum_M_contig2158_2_1 and A_nodosum_M_contig571_17_1 and A_nodosum_M_contig571_18_1 and A_nodosum_M_contig571_4_1 and A_nodosum_M_contig571_10_1 and A_nodosum_M_contig1803_6_1 and A_nodosum_M_contig735_32_1 and A_nodosum_M_contig5069_1_1 and A_nodosum_M_contig145_2_2 and A_nodosum_M_contig629_2_1 and A_nodosum_M_contig5434_1_1 and A_nodosum_M_contig2158_1_1 and A_nodosum_M_contig1114_1_1 and A_nodosum_M_contig571_2_1 and A_nodosum_M_contig571_11_1 and A_nodosum_M_contig3656_2_1 and A_nodosum_M_contig1195_10_1 and A_nodosum_M_contig5134_1_1) or (A_nodosum_M_contig3381_3_1 and A_nodosum_M_contig3414_4_1 and A_nodosum_M_contig5713_4_1 and A_nodosum_M_contig3414_5_1) or (A_nodosum_M_contig887_20_2) or (A_nodosum_M_contig1520_3_1).
- a (3R)-3-hydroxybutanoyl-[acp] → H2O + a (2E)-but-2-enoyl-[acp] in the cytosol. (3R)-3-hydroxybutanoyl-[acyl-carrier-protein] hydratase, encoded by A_nodosum_M_contig69_70_1.
- a (2E)-but-2-enoyl-[acp] + NADH + H+ → a butanoyl-[acp] + NAD+ in the cytosol. crotonyl-[acp] reductase, encoded by (A_nodosum_M_contig731_30_1) or (A_nodosum_M_contig663_15_3).
- a butanoyl-[acp] + a malonyl-[acp] + H+ → a 3-oxohexanoyl-[acp] + CO2 + a soluble [acyl-carrier protein] in the cytosol. 3-oxo-hexanoyl-[acyl-carrier protein] synthase, encoded by (A_nodosum_M_contig28_31_5) or (A_nodosum_M_contig1448_10_1) or (A_nodosum_M_contig93_46_4) or (A_nodosum_M_contig1448_10_1 and A_nodosum_M_contig28_31_5) or (A_nodosum_M_contig93_46_24) or (A_nodosum_M_contig653_8_1) or (A_nodosum_M_contig1448_7_1) or (A_nodosum_M_contig596_25_1) or (A_nodosum_M_contig608_9_1).
- a 3-oxohexanoyl-[acp] + NADPH + H+ → a (3R)-3-hydroxyhexanoyl-[acp] + NADP+ in the cytosol. 3-hydroxyhexanoyl-[acyl-carrier protein] reductase, encoded by (A_nodosum_M_contig807_11_1) or (A_nodosum_M_contig6874_7_2) or (A_nodosum_M_contig1911_2_1 and A_nodosum_M_contig1911_3_1) or (A_nodosum_M_contig312_59_3) or (A_nodosum_M_contig1911_3_1) or (A_nodosum_M_contig474_27_1) or (A_nodosum_M_contig6874_7_2 and A_nodosum_M_contig807_11_1) or (A_nodosum_M_contig1911_2_1) or (A_nodosum_M_contig1114_3_1 and A_nodosum_M_contig2158_2_1 and A_nodosum_M_contig571_17_1 and A_nodosum_M_contig571_18_1 and A_nodosum_M_contig571_4_1 and A_nodosum_M_contig571_10_1 and A_nodosum_M_contig1803_6_1 and A_nodosum_M_contig735_32_1 and A_nodosum_M_contig5069_1_1 and A_nodosum_M_contig145_2_2 and A_nodosum_M_contig629_2_1 and A_nodosum_M_contig5434_1_1 and A_nodosum_M_contig2158_1_1 and A_nodosum_M_contig1114_1_1 and A_nodosum_M_contig571_2_1 and A_nodosum_M_contig571_11_1 and A_nodosum_M_contig3656_2_1 and A_nodosum_M_contig1195_10_1 and A_nodosum_M_contig5134_1_1) or (A_nodosum_M_contig3381_3_1 and A_nodosum_M_contig3414_4_1 and A_nodosum_M_contig5713_4_1 and A_nodosum_M_contig3414_5_1) or (A_nodosum_M_contig887_20_2) or (A_nodosum_M_contig1520_3_1).
- a (3R)-3-hydroxyhexanoyl-[acp] → a (2E)-hex-2-enoyl-[acp] + H2O in the cytosol. (3R)-3-Hydroxybutanoyl-[acyl-carrier-protein] hydro-lyase, encoded by A_nodosum_M_contig69_70_1.
- a (2E)-hex-2-enoyl-[acp] + NADH + H+ → a hexanoyl-[acp] + NAD+ in the cytosol. trans hex-2-enoyl-[acp]-reductase, encoded by (A_nodosum_M_contig731_30_1) or (A_nodosum_M_contig663_15_3).
- a hexanoyl-[acp] + a malonyl-[acp] + H+ → a 3-oxooctanoyl-[acp] + CO2 + a soluble [acyl-carrier protein] in the cytosol. 3-oxo-octanoyl-[acyl-carrier protein] synthase, encoded by (A_nodosum_M_contig1448_10_1) or (A_nodosum_M_contig28_31_5) or (A_nodosum_M_contig1448_10_1 and A_nodosum_M_contig28_31_5) or (A_nodosum_M_contig608_9_1) or (A_nodosum_M_contig93_46_4) or (A_nodosum_M_contig93_46_24) or (A_nodosum_M_contig653_8_1) or (A_nodosum_M_contig1448_7_1) or (A_nodosum_M_contig596_25_1).
- a 3-oxooctanoyl-[acp] + NADPH + H+ → a (3R)-3-hydroxyoctanoyl-[acp] + NADP+ in the cytosol. 3-oxo-octanoyl-[acyl-carrier protein] reductase, encoded by (A_nodosum_M_contig6874_7_2) or (A_nodosum_M_contig1911_3_1) or (A_nodosum_M_contig807_11_1) or (A_nodosum_M_contig312_59_3) or (A_nodosum_M_contig1911_2_1) or (A_nodosum_M_contig1911_2_1 and A_nodosum_M_contig1911_3_1) or (A_nodosum_M_contig6874_7_2 and A_nodosum_M_contig807_11_1) or (A_nodosum_M_contig1114_3_1 and A_nodosum_M_contig2158_2_1 and A_nodosum_M_contig571_17_1 and A_nodosum_M_contig571_18_1 and A_nodosum_M_contig571_4_1 and A_nodosum_M_contig571_10_1 and A_nodosum_M_contig1803_6_1 and A_nodosum_M_contig735_32_1 and A_nodosum_M_contig5069_1_1 and A_nodosum_M_contig145_2_2 and A_nodosum_M_contig629_2_1 and A_nodosum_M_contig5434_1_1 and A_nodosum_M_contig2158_1_1 and A_nodosum_M_contig1114_1_1 and A_nodosum_M_contig571_2_1 and A_nodosum_M_contig571_11_1 and A_nodosum_M_contig3656_2_1 and A_nodosum_M_contig1195_10_1 and A_nodosum_M_contig5134_1_1) or (A_nodosum_M_contig474_27_1) or (A_nodosum_M_contig3381_3_1 and A_nodosum_M_contig3414_4_1 and A_nodosum_M_contig5713_4_1 and A_nodosum_M_contig3414_5_1) or (A_nodosum_M_contig887_20_2) or (A_nodosum_M_contig1520_3_1).
- a (3R)-3-hydroxyoctanoyl-[acp] → a (2E)-oct-2-enoyl-[acp] + H2O in the cytosol. (3R)-3-hydroxyoctanoyl-[acyl-carrier protein] hydro-lyase (oct-2-enoyl-[acyl-carrier protein]-forming), encoded by A_nodosum_M_contig69_70_1.
- a (2E)-oct-2-enoyl-[acp] + NADH + H+ → an octanoyl-[acp] + NAD+ in the cytosol. trans oct-2-enoyl-[acp] reductase, encoded by (A_nodosum_M_contig731_30_1) or (A_nodosum_M_contig663_15_3).
- an octanoyl-[acp] + a malonyl-[acp] + H+ → a 3-oxodecanoyl-[acp] + CO2 + a soluble [acyl-carrier protein] in the cytosol. 3-oxo-decanoyl-[acyl-carrier protein] synthase, encoded by (A_nodosum_M_contig1448_10_1) or (A_nodosum_M_contig28_31_5) or (A_nodosum_M_contig608_9_1).
- a 3-oxodecanoyl-[acp] + NADPH + H+ → a (3R)-3-hydroxydecanoyl-[acp] + NADP+ in the cytosol. 3-oxo-decanoyl-[acyl-carrier protein] reductase, encoded by (A_nodosum_M_contig6874_7_2) or (A_nodosum_M_contig807_11_1) or (A_nodosum_M_contig312_59_3) or (A_nodosum_M_contig1911_2_1) or (A_nodosum_M_contig887_20_2) or (A_nodosum_M_contig1911_2_1 and A_nodosum_M_contig1911_3_1) or (A_nodosum_M_contig1911_3_1) or (A_nodosum_M_contig474_27_1) or (A_nodosum_M_contig6874_7_2 and A_nodosum_M_contig807_11_1) or (A_nodosum_M_contig1114_3_1 and A_nodosum_M_contig2158_2_1 and A_nodosum_M_contig571_17_1 and A_nodosum_M_contig571_18_1 and A_nodosum_M_contig571_4_1 and A_nodosum_M_contig571_10_1 and A_nodosum_M_contig1803_6_1 and A_nodosum_M_contig735_32_1 and A_nodosum_M_contig5069_1_1 and A_nodosum_M_contig145_2_2 and A_nodosum_M_contig629_2_1 and A_nodosum_M_contig5434_1_1 and A_nodosum_M_contig2158_1_1 and A_nodosum_M_contig1114_1_1 and A_nodosum_M_contig571_2_1 and A_nodosum_M_contig571_11_1 and A_nodosum_M_contig3656_2_1 and A_nodosum_M_contig1195_10_1 and A_nodosum_M_contig5134_1_1) or (A_nodosum_M_contig3381_3_1 and A_nodosum_M_contig3414_4_1 and A_nodosum_M_contig5713_4_1 and A_nodosum_M_contig3414_5_1) or (A_nodosum_M_contig1520_3_1).
- a (3R)-3-hydroxydecanoyl-[acp] → a (2E)-dec-2-enoyl-[acp] + H2O in the cytosol. (3R)-3-hydroxydecanoyl-[acyl-carrier protein] hydro-lyase, encoded by A_nodosum_M_contig69_70_1.
- a (2E)-dec-2-enoyl-[acp] + NADH + H+ → a decanoyl-[acp] + NAD+ in the cytosol. trans-Δ2-decenoyl-[acp]-reductase, encoded by (A_nodosum_M_contig663_15_3) or (A_nodosum_M_contig731_30_1).
- a decanoyl-[acp] + a malonyl-[acp] + H+ → a 3-oxododecanoyl-[acp] + CO2 + a soluble [acyl-carrier protein] in the cytosol. 3-oxo-dodecanoyl-[acyl-carrier protein] synthase, encoded by (A_nodosum_M_contig1448_10_1) or (A_nodosum_M_contig28_31_5) or (A_nodosum_M_contig608_9_1).
- a 3-oxododecanoyl-[acp] + NADPH + H+ → a (3R)-3-hydroxydodecanoyl-[acp] + NADP+ in the cytosol. 3-oxo-dodecanoyl-[acyl-carrier protein] reductase, encoded by (A_nodosum_M_contig807_11_1) or (A_nodosum_M_contig6874_7_2) or (A_nodosum_M_contig1911_2_1 and A_nodosum_M_contig1911_3_1) or (A_nodosum_M_contig312_59_3) or (A_nodosum_M_contig1911_3_1) or (A_nodosum_M_contig474_27_1) or (A_nodosum_M_contig6874_7_2 and A_nodosum_M_contig807_11_1) or (A_nodosum_M_contig1911_2_1) or (A_nodosum_M_contig1114_3_1 and A_nodosum_M_contig2158_2_1 and A_nodosum_M_contig571_17_1 and A_nodosum_M_contig571_18_1 and A_nodosum_M_contig571_4_1 and A_nodosum_M_contig571_10_1 and A_nodosum_M_contig1803_6_1 and A_nodosum_M_contig735_32_1 and A_nodosum_M_contig5069_1_1 and A_nodosum_M_contig145_2_2 and A_nodosum_M_contig629_2_1 and A_nodosum_M_contig5434_1_1 and A_nodosum_M_contig2158_1_1 and A_nodosum_M_contig1114_1_1 and A_nodosum_M_contig571_2_1 and A_nodosum_M_contig571_11_1 and A_nodosum_M_contig3656_2_1 and A_nodosum_M_contig1195_10_1 and A_nodosum_M_contig5134_1_1) or (A_nodosum_M_contig3381_3_1 and A_nodosum_M_contig3414_4_1 and A_nodosum_M_contig5713_4_1 and A_nodosum_M_contig3414_5_1) or (A_nodosum_M_contig887_20_2) or (A_nodosum_M_contig1520_3_1).
- a (3R)-3-hydroxydodecanoyl-[acp] → a (2E)-dodec-2-enoyl-[acp] + H2O in the cytosol. (3R)-3-Hydroxybutanoyl-[acyl-carrier-protein] hydro-lyase, encoded by A_nodosum_M_contig69_70_1.
- a (2E)-dodec-2-enoyl-[acp] + NADH + H+ → a dodecanoyl-[acp] + NAD+ in the cytosol. trans dodec-2-enoyl-[acp] reductase, encoded by (A_nodosum_M_contig731_30_1) or (A_nodosum_M_contig663_15_3).